A KEGG organism pathway
Organism: Agrobacterium radiobacter (Prokaryotes > Bacteria > Alphaproteobacteria > Agrobacterium)
Genes are placed on KEGG's reference pathway by orthology. The organism may not use every step.
Only part of this genome's gene assignments is listed here.

Reaction sequence 1
1. Nitrate <=> Nitrite. Nitrite + Acceptor + H2O <=> Nitrate + Reduced acceptor (R00798, EC 1.7.99.-). Catalysed by assimilatory nitrate reductase catalytic subunit: ACN9MK_19070; nitrate reductase (cytochrome): napA (ACN9MK_16015).
2. Nitrite => Ammonia. Ammonia + 3 NAD+ + 2 H2O <=> Nitrite + 3 NADH + 3 H+ (R00787, EC 1.7.1.4). Catalysed by nitrite reductase [NAD(P)H] large subunit: nirB (ACN9MK_19060). Alternatively: Ammonia + 3 NADP+ + 2 H2O <=> Nitrite + 3 NADPH + 3 H+ (R00789, EC 1.7.1.4). Catalysed by nitrite reductase [NAD(P)H] large subunit: nirB.

Further reactions
Nitrite => Nitric oxide. Nitric oxide + H2O + Ferricytochrome c <=> Nitrite + Ferrocytochrome c + H+ (R00783, EC 1.7.2.1). Catalysed by nitrite reductase (NO-forming): nirK (ACN9MK_16145).
Nitrite => Nitric oxide. Nitric oxide + H2O + Oxidized azurin <=> Nitrite + Reduced azurin + H+ (R00785, EC 1.7.2.1). Catalysed by nitrite reductase (NO-forming): nirK.
Nitrate => Nitrite. 2 Ferrocytochrome + Nitrate <=> 2 Ferricytochrome + Nitrite + H2O (R03071, EC 1.9.6.1). Catalysed by nitrate reductase (cytochrome): napA.
L-Glutamate <=> Ammonia. L-Glutamate + NAD+ + H2O <=> 2-Oxoglutarate + Ammonia + NADH + H+ (R00243, EC 1.4.1.2). Catalysed by glutamate dehydrogenase: ACN9MK_12250.
L-Glutamate <=> Ammonia. L-Glutamate + NADP+ + H2O <=> 2-Oxoglutarate + Ammonia + NADPH + H+ (R00248, EC 1.4.1.13). Catalysed by glutamate synthase (NADPH) small chain: ACN9MK_20035.
L-Glutamine => L-Glutamate. 2 L-Glutamate + NADP+ <=> L-Glutamine + 2-Oxoglutarate + NADPH + H+ (R00114, EC 1.4.1.13). Catalysed by glutamate synthase (NADPH) small chain: ACN9MK_20035.

Other genes on the map
ACN9MK_19045: CmpA/NrtA family ABC transporter substrate-binding protein [K15576]
ntrB (ACN9MK_19050): nitrate/nitrite transport system permease protein [K15577]

The pathway described above: Nitrogen metabolism - Agrobacterium radiobacter
KEGG pathway arai00910
Class: Metabolism > Energy metabolism

The biological process of the nitrogen cycle is a complex interplay among different microorganisms catalyzing different reactions, where nitrogen is found in various oxidation states ranging from +5 in nitrate to -3 in ammonia. The core nitrogen cycle involves four reduction pathways and two oxidation pathways. Nitrogen fixation is the process of reducing atmospheric molecular nitrogen to ammonia, a biologically useful reduced form incorporated into amino acids and other vital compounds. The ability of fixing atmospheric nitrogen by the nitrogenase enzyme complex is present in restricted prokaryotes (diazotrophs). The other reduction pathways are assimilatory nitrate reduction and dissimilatory nitrate reduction both for conversion to ammonia, and denitrification. Denitrification is a respiration in which nitrate or nitrite is reduced as a terminal electron acceptor under low oxygen or anoxic conditions, producing gaseous nitrogen compounds (N2, NO and N2O) to the atmosphere. The two oxidation pathways are nitrification and anaerobic ammonium oxidation (anammox). Nitrification is the oxidation of ammonia (NH3) with oxygen into nitrite followed by the oxidation of nitrite into nitrate. The first step is performed by ammonia-oxidizing microorganisms (e.g., Nitrosomonas and Nitrosococcus) and the second step by nitrite-oxidizing microorganisms (e.g., Nitrobacter). Anammox is a biochemical process of oxidizing ammonium (NH4+) into dinitrogen gas (N2) using nitrite as an electron acceptor. It occurs in the anammoxosome, a membrane bound compartment inside the cytoplasm, of anammox bacteria (e.g., Planctomycetes).

Modules complete in this genome
Assimilatory nitrate reduction, nitrate => ammonia (M00531)
